Cysteine Metabolism in Taylorella asinigenitalis MCE3
Subsystem of EMBL GEMs Taylorella asinigenitalis MCE3, a genome-scale metabolic model of Taylorella asinigenitalis MCE3. It holds 5 reactions and 8 genes.
The model file names no subsystems; reactions are grouped by the subsystem or pathway that their identifiers have in BiGG, VMH, KEGG or MetaCyc, so a group may be only a fragment of its pathway.

1. Alanyl aminopeptidase (cys-gly), EC 3.4.13.18
   Cys-Gly + H2O => L-Cysteine + Glycine  (cytosol)
   Genes: WP_014111221.1 or WP_014111255.1 or WP_014111305.1 or WP_014111347.1

2. Cysteine desulfurase
   L-Cysteine => L-Alanine + Sulfur  (cytosol)
   Genes: WP_014111347.1

3. Sulfate adenyltransferase, EC 2.7.7.4
   ATP + GTP + H2O + Sulfate => Adenosine 5'-phosphosulfate + GDP + Phosphate + Diphosphate  (cytosol)
   Genes: WP_013521790.1

4. Serine O-acetyltransferase, EC 2.3.1.30
   Acetyl-CoA + L-Serine <=> O-Acetyl-L-serine + CoA  (cytosol)
   Genes: WP_014110886.1

5. Cysteine synthase, EC 2.5.1.65
   O-Acetyl-L-serine + Hydrogen sulfide => Acetate + L-Cysteine + H+  (cytosol)
   Genes: WP_014111378.1 or WP_014111596.1